A KEGG organism pathway
Organism: Campylobacter hyointestinalis (Prokaryotes > Bacteria > Campylobacterota > Campylobacter)
Derived from the reference map by orthology, which does not show that the pathway is active here.

[Reaction sequence 1 (genes listed for only part of it)]
(1) D-Erythrose 4-phosphate <=> 4-Phospho-D-erythronate. Reaction R01825. No gene is listed for this step.
(2) 4-Phospho-D-erythronate <=> 2-Oxo-3-hydroxy-4-phosphobutanoate. Reaction R04210. No gene is listed for this step.
(3) 2-Oxo-3-hydroxy-4-phosphobutanoate <=> O-Phospho-4-hydroxy-L-threonine. O-Phospho-4-hydroxy-L-threonine + 2-Oxoglutarate <=> 2-Oxo-3-hydroxy-4-phosphobutanoate + L-Glutamate (R05085, EC 2.6.1.52). Catalysed by phosphoserine aminotransferase: serC (CHH_0248).
(4) O-Phospho-4-hydroxy-L-threonine => 2-Amino-3-oxo-4-phosphonooxybutyrate. O-Phospho-4-hydroxy-L-threonine + NAD+ <=> 2-Amino-3-oxo-4-phosphonooxybutyrate + NADH + H+ (R05681, EC 1.1.1.262). Catalysed by 4-hydroxythreonine-4-phosphate dehydrogenase: pdxA (CHH_0856).
(5) 2-Amino-3-oxo-4-phosphonooxybutyrate => 3-Amino-2-oxopropyl phosphate. 2-Amino-3-oxo-4-phosphonooxybutyrate <=> 3-Amino-2-oxopropyl phosphate + CO2 (R07406, EC 1.1.1.262). Catalysed by 4-hydroxythreonine-4-phosphate dehydrogenase: pdxA.
(6) 3-Amino-2-oxopropyl phosphate => Pyridoxine phosphate. 3-Amino-2-oxopropyl phosphate + 1-Deoxy-D-xylulose 5-phosphate <=> Pyridoxine phosphate + Orthophosphate + 2 H2O (R05838, EC 2.6.99.2). Catalysed by pyridoxine 5-phosphate synthase: pdxJ (CHH_0855).
(7) Pyridoxine phosphate => Pyridoxal phosphate. Reaction R00278. No gene is listed for this step.

[Further reactions]
O-Phospho-4-hydroxy-L-threonine => 4-Hydroxy-L-threonine. O-Phospho-4-hydroxy-L-threonine + H2O <=> 4-Hydroxy-L-threonine + Orthophosphate (R05086, EC 4.2.3.1). Catalysed by threonine synthase: thrC (CHH_0674).

Name of this pathway: Vitamin B6 metabolism - Campylobacter hyointestinalis
KEGG pathway chyo00750
Class: Metabolism > Metabolism of cofactors and vitamins
